EMBL GEMs Fervidicola ferrireducens Y170: Murein Recycling
Organism: Fervidicola ferrireducens Y170
16 reactions and 9 genes.
The model file names no subsystems; reactions are grouped by the subsystem or pathway that their identifiers have in BiGG, VMH, KEGG or MetaCyc, so a group may be only a fragment of its pathway.

1. Murein D,D-endopeptidase (murein4px4p) (periplasm)
   H2O + Two disacharide linked murein units, tetrapeptide corsslinked tetrapeptide (A2pm->D-ala) (middle of chain) → Two linked disacharide tetrapeptide murein units (uncrosslinked, middle of chain)  (periplasm)

2. Murein lytic transglycosylase (murein4p4p) (periplasm)
   Two linked disacharide tetrapeptide murein units (uncrosslinked, middle of chain) → 2 N-Acetyl-D-glucosamine(anhydrous)N-Acetylmuramyl-tetrapeptide  (periplasm)
   Genes: WP_066350763.1 or WP_066355478.1 or WP_083514974.1

3. GlcNAc-anhMurNAc tetrapeptide transport in via proton symport (periplasm)
   N-Acetyl-D-glucosamine(anhydrous)N-Acetylmuramyl-tetrapeptide [periplasm] + H+ [periplasm] → N-Acetyl-D-glucosamine(anhydrous)N-Acetylmuramyl-tetrapeptide [cytosol] + H+ [cytosol]

4. N-Acetyl-D-glucosamine(anhydrous)N-Acetylmuramyl-tetrapeptide amidase
   N-Acetyl-D-glucosamine(anhydrous)N-Acetylmuramyl-tetrapeptide + H2O → L-alanine-D-glutamate-meso-2,6-diaminoheptanedioate-D-alanine + N-Acetyl-D-glucosamine(anhydrous)N-Acetylmuramic acid  (cytosol)
   Genes: WP_066353195.1 or WP_066354215.1

5. Tetrapeptide L,D-carboxypeptidase
   L-alanine-D-glutamate-meso-2,6-diaminoheptanedioate-D-alanine + H2O → L-alanine-D-glutamate-meso-2,6-diaminoheptanedioate + D-Alanine  (cytosol)

6. UDP-N-acetylmuramate:L-alanyl-gamma-D-glutamyl-meso-diaminopimelate ligase
   L-alanine-D-glutamate-meso-2,6-diaminoheptanedioate + ATP + UDP-N-acetylmuramate → ADP + H+ + Phosphate + UDP-N-acetylmuramoyl-L-alanyl-D-gamma-glutamyl-meso-2,6-diaminopimelate  (cytosol)

7. N-Acetyl-D-glucosamine(anhydrous)N-Acetylmuramyl beta -1,4-N-acetylglucosaminidase
   N-Acetyl-D-glucosamine(anhydrous)N-Acetylmuramic acid + H2O → N-Acetyl-D-glucosamine + 1,6-anhydrous-N-Acetylmuramate  (cytosol)

8. N-acetylglucosamine kinase, EC 2.7.1.59
   N-Acetyl-D-glucosamine + ATP → N-Acetyl-D-glucosamine 6-phosphate + ADP + H+  (cytosol)

9. 1,6-anhydrous-N-Acetylmuramate kinase
   1,6-anhydrous-N-Acetylmuramate + ATP + H2O → N-acetylmuramate 6-phosphate + ADP + H+  (cytosol)
   Genes: WP_066351634.1

10. N-Acetyl-D-glucosamine(anhydrous)N-Acetylmuramyl-tetrapeptide L,D-carboxypeptidase
   N-Acetyl-D-glucosamine(anhydrous)N-Acetylmuramyl-tetrapeptide + H2O → D-Alanine + N-Acetyl-D-glucosamine(anhydrous)N-Acetylmuramyl-tripeptide  (cytosol)

11. N-Acetyl-D-glucosamine(anhydrous)N-Acetylmuramyl-tripeptide amidase
   N-Acetyl-D-glucosamine(anhydrous)N-Acetylmuramyl-tripeptide + H2O → L-alanine-D-glutamate-meso-2,6-diaminoheptanedioate + N-Acetyl-D-glucosamine(anhydrous)N-Acetylmuramic acid  (cytosol)
   Genes: WP_066353195.1 or WP_066354215.1

12. Murein L,D-endopeptidase (murein3px3p) (periplasm)
   H2O + Two disacharide linked murein units, tripeptide crosslinked tripeptide (A2pm->A2pm) (middle of chain) → Two linked disacharide tripeptide murein units (uncrosslinked, middle of chain)  (periplasm)
   Genes: WP_066351085.1 or WP_066353129.1 or WP_066353800.1

13. Murein lytic transglycosylase (murein3p3p) (periplasm)
   Two linked disacharide tripeptide murein units (uncrosslinked, middle of chain) → 2 N-Acetyl-D-glucosamine(anhydrous)N-Acetylmuramyl-tripeptide  (periplasm)
   Genes: WP_066350763.1 or WP_066355478.1 or WP_083514974.1

14. GlcNAc-anhMurNAc tripeptide transport in via proton symport (periplasm)
   N-Acetyl-D-glucosamine(anhydrous)N-Acetylmuramyl-tripeptide [periplasm] + H+ [periplasm] → N-Acetyl-D-glucosamine(anhydrous)N-Acetylmuramyl-tripeptide [cytosol] + H+ [cytosol]

15. Murein L,D-endopeptidase (murein5px3p) (periplasm)
   H2O + Two disacharide linked murein units, pentapeptide corsslinked tripeptide (A2pm->A2pm) (middle of chain) → Two linked disacharide pentapeptide and tripeptide murein units (uncrosslinked, middle of chain)  (periplasm)
   Genes: WP_066351085.1 or WP_066353129.1 or WP_066353800.1

16. Murein lytic transglycosylase (murein4p3p) (periplasm)
   Two linked disacharide tetrapeptide and tripeptide murein units (uncrosslinked, middle of chain) → N-Acetyl-D-glucosamine(anhydrous)N-Acetylmuramyl-tripeptide + N-Acetyl-D-glucosamine(anhydrous)N-Acetylmuramyl-tetrapeptide  (periplasm)
   Genes: WP_066350763.1 or WP_066355478.1 or WP_083514974.1

Genes: WP_066353195.1, WP_066354215.1, WP_066351634.1, WP_066351085.1, WP_066353129.1, WP_066353800.1, WP_066350763.1, WP_066355478.1, WP_083514974.1